52773.3 (emmamglass/PATHGENN): Citrate cycle (TCA cycle)
Organism: Schaalia meyeri
7 reactions and 11 genes.
The model file names no subsystems; reactions are grouped by the subsystem or pathway that their identifiers have in BiGG, VMH, KEGG or MetaCyc, so a group may be only a fragment of its pathway.
Identifiers like caba:SBC2_75270 are KEGG genes, often of other species, which seem to stand in for this genome's matching genes.

1. Complex_II, EC 1.3.5.1
   Q + Succinate <=> QH2 + Fumarate  (cytosol)
   Genes: caba:SBC2_75270 or amy:ADJ76_00580 or amy:ADJ76_00590 or amy:ADJ76_00585

2. Fumarate Hydratase, EC 4.2.1.2
   L-Malate <=> H2O + Fumarate  (cytosol)
   Genes: amy:ADJ76_01730 or ccv:CCV52592_0433

3. Succinate Thiokinase, EC 6.2.1.5
   ATP + CoA + Succinate <=> ADP + Phosphate + Succinyl-CoA  (cytosol)
   Genes: amy:ADJ76_05760 or amy:ADJ76_05765

4. 2-oxoacid dehydrogenase family protein, EC 2.3.1.61
   Succinyl-CoA + Dihydrolipoamide-E <=> S-Succinyldihydrolipoamide-E + CoA  (cytosol)
   Genes: amy:ADJ76_03390

5. 2-oxoglutarate dehydrogenase E1 component, putative / oxoglutarate decarboxylase, putative / alpha-ketoglutaric dehydrogenase, putative, EC 1.2.4.2
   3-Carboxy-1-hydroxypropyl-ThPP + Enzyme N6-(lipoyl)lysine <=> TPP + S-Succinyldihydrolipoamide-E  (cytosol)
   Genes: amy:ADJ76_05070

6. 2-Oxoglutarate Dehydrogenase E1 Component, Putative / Oxoglutarate Decarboxylase, Putative / Alpha-Ketoglutaric Dehydrogenase, Putative, EC 1.2.4.2
   2-Oxoglutarate + TPP + H+ => 3-Carboxy-1-hydroxypropyl-ThPP + CO2  (cytosol)
   Genes: amy:ADJ76_05070

7. Malate Dehydrogenase (Nad), EC 1.1.1.299, 1.1.1.37
   L-Malate + NAD <=> NADH + Oxaloacetate + H+  (cytosol)
   Genes: amy:ADJ76_00935

Genes: caba:SBC2_75270, amy:ADJ76_00580, amy:ADJ76_00590, amy:ADJ76_00585, amy:ADJ76_03390, amy:ADJ76_05070, amy:ADJ76_05760, amy:ADJ76_05765, amy:ADJ76_00935, amy:ADJ76_01730, ccv:CCV52592_0433